7,8-dihydroneopterin triphosphate biosynthesis in Burhinus bistriatus

Class: Cofactor biosynthesis. Proteins placed by automatic annotation (unreviewed entries).

Sub-pathway: 7,8-dihydroneopterin triphosphate from GTP
Step 1 of 1: GTP cyclohydrolase I (EC 3.5.4.16). Genes: Gch1 (BURBIS_R02132, A0A7K4SRT2)
  GTP + H2O = 7,8-dihydroneopterin 3'-triphosphate + formate + H(+) [RHEA:17473]
